Pathway: Protein export - Bifidobacterium indicum
KEGG pathway bii03060
Organism: Bifidobacterium indicum (Prokaryotes > Bacteria > Actinomycetota > Bifidobacterium)
Projected from a reference pathway through KEGG orthologs, so not all of it need apply to this organism.
Class: Genetic Information Processing > Folding, sorting and degradation

The protein export is the active transport of proteins from the cytoplasm to the exterior of the cell, or to the periplasmic compartment in Gram-negative bacteria. The sec dependent pathway is the general protein export system that transports newly synthesized proteins into or across the cell membrane. The translocation channel is formed from a conserved trimeric membrane protein complex, called the Sec61/SecY complex. The twin-arginine translocation (Tat) pathway is another protein transport system that transports folded proteins in bacteria, archaea, and chloroplasts. Many Tat systems comprise three functionally different membrane proteins, TatA, TatB, and TatC, but TatA and TatE seem to have overlapping functions, with TatA having by far the more important role.

Genes
BINDI_0213: signal recognition particle protein [K03106; EC 3.6.5.4]
BINDI_0238: putative signal peptidase I [K03100; EC 3.4.21.89]
BINDI_0371: lipoprotein signal peptidase [K03101; EC 3.4.23.36]
BINDI_0480: preprotein translocase subunit SecA [K03070; EC 7.4.2.8]
BINDI_0618: putative preprotein translocase subunit [K03210]
BINDI_0636: preprotein translocase subunit SecG [K03075]
BINDI_1080: protein translocase subunit SecY [K03076]
BINDI_1165: preprotein translocase subunit SecE [K03073]
BINDI_1281: FtsY signal recognition particle [K03110]
BINDI_1363: membrane protein OxaA [K03217]
